Organism: Tomitella fengzijianii HY188, genome GCF_007559025.1 (Actinomycetota); 2 of 2 orthologous groups of one pathway present.

- AdhE, Succinate-semialdehyde dehydrogenase (COG1012; EC 1.2.1.16): FO059_RS00300 (WP_143905383.1, 491 aa), FO059_RS00725 (WP_143905527.1, 477 aa), FO059_RS00830 (WP_143905563.1, 520 aa), FO059_RS01010 (WP_143905610.1, 493 aa), FO059_RS01570 (WP_235671105.1, 994 aa), FO059_RS01600 (WP_143905795.1, 483 aa), FO059_RS01820 (WP_143905870.1, 517 aa), FO059_RS02240 (WP_143905997.1, 502 aa), FO059_RS03675 (WP_143906447.1, 487 aa), FO059_RS05370 (WP_143906995.1, 458 aa), FO059_RS05620 (WP_143907058.1, 500 aa), FO059_RS05860 (WP_143907132.1, 507 aa), FO059_RS06130 (WP_143907228.1, 491 aa), FO059_RS07870 (WP_233267041.1, 478 aa), FO059_RS08455 (WP_143910585.1, 472 aa), FO059_RS15230 (WP_143909830.1, 460 aa), FO059_RS15730 (WP_143909908.1, 484 aa), FO059_RS16575 (WP_199256984.1, 492 aa)
  (1) succinate semialdehyde + NADP(+) + H2O = succinate + NADPH + 2 H(+). (2) succinate semialdehyde + NAD(+) + H2O = succinate + NADH + 2 H(+)
- PutA, Proline dehydrogenase (COG0506; EC 1.5.5.2): FO059_RS01570 (WP_235671105.1, 994 aa)
  L-proline + a quinone = (S)-1-pyrroline-5-carboxylate + a quinol + H(+)

Pathway or system: Proline degradation.
